L-proline biosynthesis in Parvularcula mediterranea

Class: Amino-acid biosynthesis. Proteins placed by automatic annotation (unreviewed entries).

Sub-pathway: L-glutamate 5-semialdehyde from L-glutamate
Step 1 of 2: glutamate 5-kinase (EC 2.7.2.11). Genes: proB (HK107_15070, A0A7Y3RQR3), proB (HK107_05935, A0A7Y3W4K8)
  L-glutamate + ATP = L-glutamyl 5-phosphate + ADP [RHEA:14877]
Step 2 of 2: glutamate-5-semialdehyde dehydrogenase (EC 1.2.1.41). Genes: proA (HK107_15075, A0A7Y3RP40)
  L-glutamate 5-semialdehyde + phosphate + NADP(+) = L-glutamyl 5-phosphate + NADPH + H(+) [RHEA:19541]

Sub-pathway: L-proline from L-glutamate 5-semialdehyde
Step 1 of 1: pyrroline-5-carboxylate reductase (EC 1.5.1.2). Genes: proC (HK107_08610, A0A7Y3RLN8)
  L-proline + NAD(+) = (S)-1-pyrroline-5-carboxylate + NADH + 2 H(+) [RHEA:14105]
  L-proline + NADP(+) = (S)-1-pyrroline-5-carboxylate + NADPH + 2 H(+) [RHEA:14109]
